Pyrimidine metabolism in Corynebacterium pseudokroppenstedtii
Subsystem of 2804917.10 (emmamglass/ProbioticsAndWomensHealth), a genome-scale metabolic model of Corynebacterium pseudokroppenstedtii. It holds 59 reactions and 49 genes.
The model file names no subsystems; reactions are grouped by the subsystem or pathway that their identifiers have in BiGG, VMH, KEGG or MetaCyc, so a group may be only a fragment of its pathway.
Gene identifiers with a prefix, such as scya:EJ357_42125, appear to be sequence matches in KEGG and can belong to other species.

- dCMP + H2O -> Deoxycytidine + Phosphate in the cytosol. 5'-Nucleotidase (Dcmp) (EC 3.1.3.-, 3.1.3.5), encoded by scya:EJ357_42125 or bana:BARAN1_0251 or bln:Blon_2163.
- H2O + H+ + Deoxycytidine <-> NH3 + Deoxyuridine in the cytosol. Deoxycytidine aminohydrolase (EC 3.5.4.14, 3.5.4.5), encoded by ckp:ckrop_1387 or dau:Daud_2046.
- Phosphate + Deoxyuridine <-> Uracil + deoxyribose-1-phosphate in the cytosol. deoxyuridine:orthophosphate 2-deoxy-D-ribosyltransferase (EC 2.4.2.1, 2.4.2.23, 2.4.2.3), encoded by ckp:ckrop_1388 or ckp:ckrop_0402.
- Uracil + PRPP -> PPi + H+ + UMP in the cytosol. UMP diphosphorylase (EC 2.4.2.9), encoded by ckp:ckrop_1547 or ckp:ckrop_0993.
- UMP + H2O -> Uridine + Phosphate in the cytosol. Rxnqt-4150 (EC 3.1.3.5), encoded by scya:EJ357_42125 or bana:BARAN1_0251 or bln:Blon_2163.
- ITP + Uridine <-> H+ + IDP + UMP in the cytosol. ITP:uridine 5'-phosphotransferase (EC 2.7.1.48), encoded by djj:COP05_03410.
- ITP + Cytidine <-> CMP + H+ + IDP in the cytosol. ITP:cytidine 5'-phosphotransferase (EC 2.7.1.48), encoded by djj:COP05_03410.
- Uridine + dUTP <-> H+ + UMP + dUDP in the cytosol. dUTP:uridine 5'-phosphotransferase (EC 2.7.1.48), encoded by djj:COP05_03410.
- dGTP + Uridine <-> H+ + UMP + dGDP in the cytosol. dGTP:uridine 5'-phosphotransferase (EC 2.7.1.48), encoded by djj:COP05_03410.
- GTP + Uridine <-> GDP + H+ + UMP in the cytosol. GTP:uridine 5'-phosphotransferase (EC 2.7.1.48), encoded by djj:COP05_03410.
- UTP + Uridine <-> UDP + H+ + UMP in the cytosol. UTP:uridine 5'-phosphotransferase (EC 2.7.1.48), encoded by djj:COP05_03410.
- Uridine + dCTP <-> H+ + UMP + dCDP in the cytosol. dCTP:uridine 5'-phosphotransferase (EC 2.7.1.48), encoded by djj:COP05_03410.
- Uridine + TTP <-> H+ + UMP + dTDP in the cytosol. dTTP:uridine 5'-phosphotransferase (EC 2.7.1.48), encoded by djj:COP05_03410.
- ATP + Uridine <-> ADP + H+ + UMP in the cytosol. ATP:uridine 5'-phosphotransferase (EC 2.7.1.48), encoded by djj:COP05_03410.
- dATP + Uridine <-> H+ + UMP + dADP in the cytosol. dATP:uridine 5'-phosphotransferase (EC 2.7.1.48), encoded by djj:COP05_03410.
- ATP + H+ + UMP <-> ADP + UDP in the cytosol. Ump Kinase (EC 2.7.4.14, 2.7.4.22, 2.7.4.4), encoded by ckp:ckrop_1167 or chm:B842_06370.
- dATP + Cytidine <-> CMP + H+ + dADP in the cytosol. dATP:cytidine 5'-phosphotransferase (EC 2.7.1.48), encoded by djj:COP05_03410.
- dTDP + ATP <-> ADP + TTP in the cytosol. Dtdp Phosphotransferase (EC 2.7.4.6), encoded by ckp:ckrop_1362.
- TTP + Cytidine <-> CMP + H+ + dTDP in the cytosol. dTTP:cytidine 5'-phosphotransferase (EC 2.7.1.48), encoded by djj:COP05_03410.
- ATP + H+ + dTMP <-> ADP + dTDP in the cytosol. Thymidylate Kinase (EC 2.7.4.12, 2.7.4.13, 2.7.4.9), encoded by ckp:ckrop_1507.
- CDP + trdrd <-> dCDP + H2O + trdox in the cytosol. 2'-Deoxycytidine diphosphate:oxidized-thioredoxin 2'-oxidoreductase (EC 1.17.4.1), encoded by mkr:MKOR_38700 or pal:PA0056 or ckp:ckrop_1411 or pzi:CWO85_01355 or oat:OAN307_c37770 or ckp:ckrop_1409 or ckp:ckrop_0016.
- ATP + dCDP <-> ADP + dCTP in the cytosol. Dcdp Phosphotransferase (EC 2.7.4.6), encoded by ckp:ckrop_1362.
- dCTP + H2O + H+ <-> dUTP + NH3 in the cytosol. Dctp Deaminase (EC 3.5.4.13), encoded by ckp:ckrop_0268.
- H2O + dUTP -> PPi + 2 H+ + dUMP in the cytosol. Dutp Pyrophosphatase (EC 3.6.1.19, 3.6.1.23), encoded by cst:CLOST_0588 or caz:CARG_02560 or cgy:CGLY_05115 or ckp:ckrop_1055 or ckp:ckrop_1399.
- dUMP + H2O -> Deoxyuridine + Phosphate in the cytosol. 5'-Nucleotidase (Dump) (EC 3.1.3.5), encoded by scya:EJ357_42125 or bana:BARAN1_0251 or bln:Blon_2163.
- 5-10-Methylenetetrahydrofolate + dUMP + FADH2 <-> FAD + Tetrahydrofolate + dTMP in the cytosol. 5,10-Methylenetetrahydrofolate,Nadph:Dump C-Methyltransferase (EC 2.1.1.148), encoded by ckp:ckrop_1125.
- dTMP + H2O -> Thymidine + Phosphate in the cytosol. 5'-nucleotidase (dTMP) (EC 3.1.3.35, 3.1.3.5), encoded by scya:EJ357_42125 or bana:BARAN1_0251 or bln:Blon_2163.
- Phosphate + Thymidine <-> deoxyribose-1-phosphate + Thymine in the cytosol. Thymidine:Phosphate Deoxy-Alpha-D-Ribosyltransferase (EC 2.4.2.2, 2.4.2.4), encoded by ckp:ckrop_1388.
- 5-Methylcytosine + H2O + H+ <-> Thymine + NH3 in the cytosol. 5-Methylcytosine aminohydrolase (EC 3.5.4.1), encoded by sfa:Sfla_2548.
- 5-10-Methylenetetrahydrofolate + dUMP -> dTMP + Dihydrofolate in the cytosol. 5,10-Methylenetetrahydrofolate:dUMP C-methyltransferase (EC 2.1.1.45), encoded by ckp:ckrop_0461.
- ATP + H+ + dUMP <-> ADP + dUDP in the cytosol. ATP:dUMP phosphotransferase (EC 2.7.4.4, 2.7.4.9), encoded by ckp:ckrop_1507.
- UDP + trdrd <-> dUDP + H2O + trdox in the cytosol. 2'-Deoxyuridine 5'-diphosphate:oxidized-thioredoxin (EC 1.17.4.1), encoded by mkr:MKOR_38700 or pal:PA0056 or ckp:ckrop_1411 or pzi:CWO85_01355 or oat:OAN307_c37770 or ckp:ckrop_1409 or ckp:ckrop_0016.
- ATP + dUDP <-> ADP + dUTP in the cytosol. Dudp Phosphotransferase (EC 2.7.4.6), encoded by ckp:ckrop_1362.
- dUTP + Cytidine <-> CMP + H+ + dUDP in the cytosol. dUTP:cytidine 5'-phosphotransferase (EC 2.7.1.48), encoded by djj:COP05_03410.
- NADPH + H+ + trdox <-> NADP + trdrd in the cytosol. Thioredoxin Reductase (Nadph) (EC 1.6.4.5, 1.8.1.9), encoded by ckp:ckrop_2108 or req:REQ_25220 or psim:KR76_26690 or nad:NCTC11293_04798 or tmar:MARIT_0467.
- dCTP + Cytidine <-> CMP + H+ + dCDP in the cytosol. dCTP:cytidine 5'-phosphotransferase (EC 2.7.1.48), encoded by djj:COP05_03410.
- ATP + H+ + dCMP <-> ADP + dCDP in the cytosol. Cytidylate Kinase (EC 2.7.4.14, 2.7.4.25), encoded by chm:B842_06370.
- dGTP + Cytidine <-> CMP + H+ + dGDP in the cytosol. dGTP:cytidine 5'-phosphotransferase (EC 2.7.1.48), encoded by djj:COP05_03410.
- H2O + H+ + Cytidine <-> NH3 + Uridine in the cytosol. Cytidine Deaminase (EC 3.5.4.5), encoded by ckp:ckrop_1387 or dau:Daud_2046.
- CMP + H2O -> Cytidine + Phosphate in the cytosol. Cytidine-5'-Monophosphate Phosphohydrolase (EC 3.1.3.5, 3.1.3.91), encoded by scya:EJ357_42125 or bana:BARAN1_0251 or bln:Blon_2163.
- UTP + Cytidine <-> UDP + CMP + H+ in the cytosol. UTP:cytidine 5'-phosphotransferase (EC 2.7.1.48), encoded by djj:COP05_03410.
- ATP + Cytidine <-> ADP + CMP + H+ in the cytosol. ATP:cytidine 5'-phosphotransferase (EC 2.7.1.-, 2.7.1.213, 2.7.1.48), encoded by djj:COP05_03410.
- GTP + Cytidine <-> GDP + CMP + H+ in the cytosol. GTP:cytidine 5'-phosphotransferase (EC 2.7.1.-, 2.7.1.48), encoded by djj:COP05_03410.
- H2CO3 + H2O + 2 ATP + L-Glutamine -> Carbamoylphosphate + 2 ADP + Phosphate + L-Glutamate + 2 H+ in the cytosol. CARBPSYN-RXN (EC 6.3.5.5), encoded by haxi:HAALTHF_04080n or ckp:ckrop_0990 or ckp:ckrop_0991.
- L-Aspartate + Carbamoylphosphate -> N-Carbamoyl-L-aspartate + Phosphate + H+ in the cytosol. ASPCARBTRANS-RXN (EC 2.1.3.2), encoded by ckp:ckrop_3001.
- H+ + N-Carbamoyl-L-aspartate <-> H2O + S-Dihydroorotate in the cytosol. Dihydroorotase (EC 3.5.2.3), encoded by ckp:ckrop_0992.
- S-Dihydroorotate + Chinone <-> Orotate + Quinol in the cytosol. (S)-dihydroorotate:quinone oxidoreductase (EC 1.3.5.2), encoded by ckp:ckrop_0923.
- PPi + H+ + Orotidylic acid <-> PRPP + Orotate in the cytosol. OPRT (EC 2.4.2.10), encoded by ckp:ckrop_0302.
- UppppU + H2O -> UTP + H+ + UMP in the cytosol. P1,P4-Bis(5'-Uridyl)-Tetraphosphate Uridylohydrolase (EC 3.6.1.17), encoded by tth:TT_C1859 or capr:EQM14_14620.
- CTP + H2O + H+ <-> UTP + NH3 in the cytosol. CTP aminohydrolase (EC 3.5.4.13), encoded by ckp:ckrop_0268.
- ATP + UDP <-> ADP + UTP in the cytosol. ATP:UDP phosphotransferase (EC 2.7.4.6), encoded by ckp:ckrop_1362.
- H2O + ATP + L-Glutamine + UTP -> ADP + Phosphate + L-Glutamate + CTP + 2 H+ in the cytosol. CTP synthase (EC 6.3.4.2), encoded by ckp:ckrop_0855.
- ATP + CDP <-> ADP + CTP in the cytosol. ATP:CDP phosphotransferase (EC 2.7.4.6), encoded by ckp:ckrop_1362.
- ATP + NH3 + UTP -> ADP + Phosphate + CTP + 2 H+ in the cytosol. Utp:Ammonia Ligase (Adp-Forming) (EC 6.3.4.2), encoded by ckp:ckrop_0855.
- Orotidylic acid + H+ -> CO2 + UMP in the cytosol. ODCase (EC 4.1.1.23), encoded by ckp:ckrop_0989.
- Cytosine + H2O + H+ -> Uracil + NH3 in the cytosol. Cytosine aminohydrolase (EC 3.5.4.1), encoded by sfa:Sfla_2548.
- 2'-Deoxy-5-hydroxymethylcytidine-5'-diphosphate + ATP <-> 2'-Deoxy-5-hydroxymethylcytidine-5'-triphosphate + ADP in the cytosol. Atp:2'-Deoxy-5-Hydroxymethylcytidine-5'-Diphosphate Phosphotransferase (EC 2.7.4.6), encoded by ckp:ckrop_1362.
- Hydracrylic acid + NADP <-> NADPH + H+ + 3-Oxopropanoate in the cytosol. 3-Hydroxypropionate:Nadp+ Oxidoreductase (EC 1.1.1.-, 1.1.1.298), encoded by ckp:ckrop_0052 or nib:GU926_07465 or tum:CBW65_02140.
- ATP + CMP + H+ <-> ADP + CDP in the cytosol. Cytidylate Kinase (EC 2.7.4.14, 2.7.4.25), encoded by chm:B842_06370.